Pathway: Flagellar assembly - Mammaliicoccus sciuri
KEGG pathway sscu02040
Organism: Mammaliicoccus sciuri (Prokaryotes > Bacteria > Bacilli > Mammaliicoccus)
Projected from a reference pathway through KEGG orthologs, so not all of it need apply to this organism.
Class: Cellular Processes > Cell motility

## Genes
- CEP64_04530: amino acid ABC transporter substrate-binding protein [K02424]
- CEP64_05450: RNA polymerase sigma factor RpoD [K03086]
